# Vancomycin resistance - Thauera aminoaromatica
KEGG pathway tmz01502
Organism: Thauera aminoaromatica (Prokaryotes > Bacteria > Betaproteobacteria > Thauera)
Projected from a reference pathway through KEGG orthologs, so not all of it need apply to this organism.
Class: Human Diseases > Drug resistance: antimicrobial

[Genes]
  Tmz1t_3425: D-alanine/D-alanine ligase [K01921; EC 6.3.2.4]
  Tmz1t_3995: alanine racemase [K01775; EC 5.1.1.1]
  Tmz1t_3431: UDP-N-acetylmuramoylalanyl-D-glutamyl-2,6-diaminopimelate/D-alanyl-D-alanyl ligase [K01929; EC 6.3.2.10]
  Tmz1t_3430: phospho-N-acetylmuramoyl-pentapeptide-transferase [K01000; EC 2.7.8.13]
  Tmz1t_3427: UDP-N-acetylglucosamine--N-acetylmuramyl-(pentapeptide) pyrophosphoryl-undecaprenol N-acetylglucosamine transferase [K02563; EC 2.4.1.227]
